L-leucine degradation in Apaloderma vittatum

Class: Amino-acid degradation. Proteins placed by automatic annotation (unreviewed entries).

Sub-pathway: (S)-3-hydroxy-3-methylglutaryl-CoA from 3-isovaleryl-CoA
Step 1 of 3: isovaleryl-CoA dehydrogenase (EC 1.3.8.4); short-chain acyl-CoA dehydrogenase (EC 1.3.8.1). Genes: N311_07555 (A0A091P0H2)
  3-methylbutanoyl-CoA + oxidized [electron-transfer flavoprotein] + H(+) = 3-methylbut-2-enoyl-CoA + reduced [electron-transfer flavoprotein] [RHEA:12276]
  butanoyl-CoA + oxidized [electron-transfer flavoprotein] + H(+) = (2E)-butenoyl-CoA + reduced [electron-transfer flavoprotein] [RHEA:24004]
  hexanoyl-CoA + oxidized [electron-transfer flavoprotein] + H(+) = (2E)-hexenoyl-CoA + reduced [electron-transfer flavoprotein] [RHEA:43464]
  pentanoyl-CoA + oxidized [electron-transfer flavoprotein] + H(+) = (2E)-pentenoyl-CoA + reduced [electron-transfer flavoprotein] [RHEA:43456]
Step 2 of 3: methylcrotonoyl-CoA carboxylase (EC 6.4.1.4). Genes: N311_04203 (A0A091NMU5), N311_00475 (A0A091NPJ8)
  3-methylbut-2-enoyl-CoA + hydrogencarbonate + ATP = 3-methyl-(2E)-glutaconyl-CoA + ADP + phosphate + H(+) [RHEA:13589]
